Iron-sulfur cluster biosynthesis in Anaplasma platys

Class: Cofactor biosynthesis. Proteins placed by automatic annotation (unreviewed entries).

Member: cysteine desulfurase (EC 2.8.1.7). Genes: iscS (ANPL_02585, A0A858PY85)
  (sulfur carrier)-H + L-cysteine = (sulfur carrier)-SH + L-alanine [RHEA:43892]
